5-phospho-alpha-D-ribose 1-diphosphate biosynthesis in Bifidobacterium pullorum subsp. gallinarum

Class: Metabolic intermediate biosynthesis. Proteins placed by automatic annotation (unreviewed entries).

Sub-pathway: 5-phospho-alpha-D-ribose 1-diphosphate from D-ribose 5-phosphate (route I)
Step 1 of 1: ribose-phosphate diphosphokinase (EC 2.7.6.1). Genes: prs (BIGA_0226, A0A087ASF5)
  D-ribose 5-phosphate + ATP = 5-phospho-alpha-D-ribose 1-diphosphate + AMP + H(+) [RHEA:15609]
